Clusters of the STRING functional association network
Organism: Planococcus rifietoensis
Each line gives the genes, then the name.

msrA (Methionine sulfoxide reductase A); msrB (Methionine sulfoxide reductase B); msrA-2 (Methionine sulfoxide reductase A); ALS74021.1 (Cytochrome c oxidase assembly protein); ALS74175.1 (Ribonucleotide-diphosphate reductase subunit alpha); ALS74422.1 (Thioredoxin); ALS74450.1 (DNA starvation/stationary phase protection protein); ALS74511.1 (Thioredoxin); ALS74512.1 (Hypothetical protein); ALS74514.1 (Hypothetical protein); ALS74540.1 (Thiol-disulfide isomerase); ALS74685.1 (Thioredoxin); ALS74773.1 (Phosphoesterase); ALS74774.1 (Hypothetical protein); msrA-3 (Peptide methionine sulfoxide reductase); ALS75120.1 (Disulfide bond formation protein DsbA); ALS75255.1 (Catalase); ALS75556.1 (Glutathione peroxidase); ALS75609.1 (Alkyl hydroperoxide reductase subunit F); ALS75610.1 (Alkyl hydroperoxide reductase); katG (Hydroperoxidase); ALS75690.1 (Cytochrome C oxidase subunit II); ALS75693.1 (Isoprenylcysteine carboxyl methyltransferase); ALS75694.1 (Osmotically inducible protein C); ALS75695.1 (MarR family transcriptional regulator); ALS75696.1 (Glutathione peroxidase); ALS75697.1 (Hypothetical protein); ALS75698.1 (acyl-CoA thioesterase); ALS75699.1 (Ribonucleotide-diphosphate reductase subunit alpha); ALS75700.1 (Ribonucleotide-diphosphate reductase subunit beta); ALS77056.1 (Hypothetical protein); ALS75701.1 (Hypothetical protein); ALS75702.1 (Hypothetical protein); msrA-4 (Methionine sulfoxide reductase A); ALS77076.1 (Hypothetical protein); ALS75937.1 (Hypothetical protein); ALS75938.1 (Hypothetical protein); ALS75939.1 (Hypothetical protein); ALS75988.1 (Catalase); ALS76036.1 (Hypothetical protein); msrA-5 (Peptide methionine sulfoxide reductase); ALS76121.1 (Catalase); ALS76127.1 (Hypothetical protein); hmp (Nitric oxide dioxygenase); ALS77099.1 (Rrf2 family transcriptional regulator) -> Mixed, incl. Response to oxidative stress, and Thioredoxin-like superfamily
msrA (Methionine sulfoxide reductase A); msrB (Methionine sulfoxide reductase B); msrA-2 (Methionine sulfoxide reductase A); ALS74021.1 (Cytochrome c oxidase assembly protein); ALS74175.1 (Ribonucleotide-diphosphate reductase subunit alpha); ALS74422.1 (Thioredoxin); ALS74450.1 (DNA starvation/stationary phase protection protein); ALS74511.1 (Thioredoxin); ALS74512.1 (Hypothetical protein); ALS74514.1 (Hypothetical protein); ALS74540.1 (Thiol-disulfide isomerase); ALS74685.1 (Thioredoxin); msrA-3 (Peptide methionine sulfoxide reductase); ALS75120.1 (Disulfide bond formation protein DsbA); ALS75255.1 (Catalase); ALS75556.1 (Glutathione peroxidase); ALS75609.1 (Alkyl hydroperoxide reductase subunit F); ALS75610.1 (Alkyl hydroperoxide reductase); katG (Hydroperoxidase); ALS75690.1 (Cytochrome C oxidase subunit II); ALS75693.1 (Isoprenylcysteine carboxyl methyltransferase); ALS75694.1 (Osmotically inducible protein C); ALS75695.1 (MarR family transcriptional regulator); ALS75696.1 (Glutathione peroxidase); ALS75697.1 (Hypothetical protein); ALS75698.1 (acyl-CoA thioesterase); ALS75699.1 (Ribonucleotide-diphosphate reductase subunit alpha); ALS75700.1 (Ribonucleotide-diphosphate reductase subunit beta); ALS77056.1 (Hypothetical protein); ALS75701.1 (Hypothetical protein); ALS75702.1 (Hypothetical protein); msrA-4 (Methionine sulfoxide reductase A); ALS75988.1 (Catalase); ALS76036.1 (Hypothetical protein); msrA-5 (Peptide methionine sulfoxide reductase); ALS76121.1 (Catalase) -> Response to oxidative stress, and Thioredoxin-like superfamily
msrA (Methionine sulfoxide reductase A); msrB (Methionine sulfoxide reductase B); msrA-2 (Methionine sulfoxide reductase A); ALS74021.1 (Cytochrome c oxidase assembly protein); ALS74422.1 (Thioredoxin); ALS74450.1 (DNA starvation/stationary phase protection protein); ALS74511.1 (Thioredoxin); ALS74512.1 (Hypothetical protein); ALS74514.1 (Hypothetical protein); ALS74685.1 (Thioredoxin); msrA-3 (Peptide methionine sulfoxide reductase); ALS75120.1 (Disulfide bond formation protein DsbA); ALS75255.1 (Catalase); ALS75556.1 (Glutathione peroxidase); ALS75609.1 (Alkyl hydroperoxide reductase subunit F); ALS75610.1 (Alkyl hydroperoxide reductase); katG (Hydroperoxidase); ALS75690.1 (Cytochrome C oxidase subunit II); ALS75693.1 (Isoprenylcysteine carboxyl methyltransferase); ALS75694.1 (Osmotically inducible protein C); ALS75695.1 (MarR family transcriptional regulator); ALS75696.1 (Glutathione peroxidase); ALS75697.1 (Hypothetical protein); msrA-4 (Methionine sulfoxide reductase A); ALS75988.1 (Catalase); ALS76036.1 (Hypothetical protein); msrA-5 (Peptide methionine sulfoxide reductase); ALS76121.1 (Catalase) -> Response to oxidative stress, and Thioredoxin-like superfamily
msrA (Methionine sulfoxide reductase A); msrB (Methionine sulfoxide reductase B); msrA-2 (Methionine sulfoxide reductase A); ALS74021.1 (Cytochrome c oxidase assembly protein); ALS74422.1 (Thioredoxin); ALS74450.1 (DNA starvation/stationary phase protection protein); ALS74685.1 (Thioredoxin); msrA-3 (Peptide methionine sulfoxide reductase); ALS75255.1 (Catalase); ALS75609.1 (Alkyl hydroperoxide reductase subunit F); ALS75610.1 (Alkyl hydroperoxide reductase); katG (Hydroperoxidase); msrA-4 (Methionine sulfoxide reductase A); ALS75988.1 (Catalase); ALS76036.1 (Hypothetical protein); msrA-5 (Peptide methionine sulfoxide reductase); ALS76121.1 (Catalase) -> Response to oxidative stress, and Ferric iron binding
msrA (Methionine sulfoxide reductase A); msrB (Methionine sulfoxide reductase B); ALS74422.1 (Thioredoxin); msrA-3 (Peptide methionine sulfoxide reductase); msrA-4 (Methionine sulfoxide reductase A); msrA-5 (Peptide methionine sulfoxide reductase) -> Oxidoreductase activity, acting on a sulfur group of donors, disulfide as acceptor
ALS74450.1 (DNA starvation/stationary phase protection protein); ALS75255.1 (Catalase); ALS75609.1 (Alkyl hydroperoxide reductase subunit F); ALS75610.1 (Alkyl hydroperoxide reductase); katG (Hydroperoxidase); ALS75988.1 (Catalase); ALS76121.1 (Catalase) -> Catalase activity, and Antioxidant
ALS75556.1 (Glutathione peroxidase); ALS75694.1 (Osmotically inducible protein C); ALS75695.1 (MarR family transcriptional regulator); ALS75696.1 (Glutathione peroxidase); ALS75697.1 (Hypothetical protein) -> Glutathione peroxidase, and OsmC/Ohr family
ALS74175.1 (Ribonucleotide-diphosphate reductase subunit alpha); ALS74540.1 (Thiol-disulfide isomerase); ALS75698.1 (acyl-CoA thioesterase); ALS75699.1 (Ribonucleotide-diphosphate reductase subunit alpha); ALS75700.1 (Ribonucleotide-diphosphate reductase subunit beta); ALS77056.1 (Hypothetical protein); ALS75701.1 (Hypothetical protein) -> Mixed, incl. Ribonucleoside-diphosphate reductase complex, and Flavodoxin
sigA (RNA polymerase subunit sigma); rpoA (DNA-directed RNA polymerase subunit alpha); rpoC (DNA-directed RNA polymerase subunit beta); rpoB (DNA-directed RNA polymerase subunit beta); rpoZ (DNA-directed RNA polymerase subunit omega) -> RNA polymerase
ALS77076.1 (Hypothetical protein); ALS75937.1 (Hypothetical protein); ALS75938.1 (Hypothetical protein); ALS75939.1 (Hypothetical protein); ALS76127.1 (Hypothetical protein); hmp (Nitric oxide dioxygenase); ALS77099.1 (Rrf2 family transcriptional regulator) -> Mixed, incl. 2 iron, 2 sulfur cluster binding, and Gas transport
ALS74486.1 (NUDIX hydrolase); ALS76973.1 (NADH dehydrogenase); ALS74490.1 (NADH dehydrogenase); ALS74518.1 (Thiol-disulfide isomerase); ALS74520.1 (Hypothetical protein) -> Mixed, incl. NAD metabolic process, and Thioredoxin
ALS76940.1 (Peptidase S41); ALS73936.1 (Cobalamin biosynthesis protein); ALS73937.1 (Hypothetical protein); ALS76944.1 (CoA-binding protein); ALS74011.1 (Hypothetical protein); ALS74205.1 (Fur family transcriptional regulator); ALS74206.1 (Metal ABC transporter permease); ALS74207.1 (Zinc ABC transporter ATP-binding protein); ALS74452.1 (Adhesin); ALS74483.1 (Hypothetical protein); ALS74532.1 (Carboxylesterase); ALS74628.1 (Fur family transcriptional regulator); ALS74630.1 (3-phosphoglycerate dehydrogenase); ALS74631.1 (Peroxiredoxin); ALS74633.1 (Hypothetical protein); ALS75075.1 (Carboxylesterase); ALS75106.1 (Hypothetical protein); ALS75107.1 (DNA-binding protein); mntR (Manganese transport transcriptional regulator); ALS75323.1 (Thiol-disulfide oxidoreductase); ALS75324.1 (Hypothetical protein); ALS75325.1 (Molecular chaperone DnaK); ALS75621.1 (Hypothetical protein); ALS75729.1 (Cobalamin biosynthesis protein CobW); ALS75732.1 (Hypothetical protein); ALS76765.1 (Hypothetical protein); ALS76766.1 (Hypothetical protein); ALS76767.1 (Inositol monophosphatase) -> Mostly uncharacterized, incl. Esterase/lipase, and Zinc chaperone CobW-like, C-terminal
ALS76944.1 (CoA-binding protein); ALS74011.1 (Hypothetical protein); ALS74205.1 (Fur family transcriptional regulator); ALS74206.1 (Metal ABC transporter permease); ALS74207.1 (Zinc ABC transporter ATP-binding protein); ALS74452.1 (Adhesin); ALS74483.1 (Hypothetical protein); ALS74532.1 (Carboxylesterase); ALS74628.1 (Fur family transcriptional regulator); ALS74630.1 (3-phosphoglycerate dehydrogenase); ALS74631.1 (Peroxiredoxin); ALS74633.1 (Hypothetical protein); ALS75075.1 (Carboxylesterase); ALS75106.1 (Hypothetical protein); ALS75107.1 (DNA-binding protein); mntR (Manganese transport transcriptional regulator); ALS75621.1 (Hypothetical protein); ALS76765.1 (Hypothetical protein); ALS76766.1 (Hypothetical protein); ALS76767.1 (Inositol monophosphatase) -> Mixed, incl. Esterase/lipase, and Ferric-uptake regulator
ALS76944.1 (CoA-binding protein); ALS74205.1 (Fur family transcriptional regulator); ALS74206.1 (Metal ABC transporter permease); ALS74207.1 (Zinc ABC transporter ATP-binding protein); ALS74452.1 (Adhesin); ALS74628.1 (Fur family transcriptional regulator); ALS74630.1 (3-phosphoglycerate dehydrogenase); ALS74631.1 (Peroxiredoxin); ALS74633.1 (Hypothetical protein); ALS75106.1 (Hypothetical protein); ALS75107.1 (DNA-binding protein); mntR (Manganese transport transcriptional regulator) -> Mixed, incl. Ferric-uptake regulator, and Peroxiredoxin, AhpC-type
ALS74205.1 (Fur family transcriptional regulator); ALS74206.1 (Metal ABC transporter permease); ALS74207.1 (Zinc ABC transporter ATP-binding protein); ALS74452.1 (Adhesin); ALS75106.1 (Hypothetical protein); ALS75107.1 (DNA-binding protein); mntR (Manganese transport transcriptional regulator) -> Mixed, incl. Ferric uptake regulator family, and Cell adhesion
ALS76944.1 (CoA-binding protein); ALS74628.1 (Fur family transcriptional regulator); ALS74630.1 (3-phosphoglycerate dehydrogenase); ALS74631.1 (Peroxiredoxin); ALS74633.1 (Hypothetical protein) -> Mixed, incl. Peroxiredoxin, AhpC-type, and Fusaric acid resistance protein family
ALS74011.1 (Hypothetical protein); ALS74483.1 (Hypothetical protein); ALS74532.1 (Carboxylesterase); ALS75075.1 (Carboxylesterase); ALS75621.1 (Hypothetical protein) -> Esterase/lipase, and Divergent PAP2 family
ALS75323.1 (Thiol-disulfide oxidoreductase); ALS75324.1 (Hypothetical protein); ALS75325.1 (Molecular chaperone DnaK); ALS75729.1 (Cobalamin biosynthesis protein CobW); ALS75732.1 (Hypothetical protein) -> Mixed, incl. Zinc chaperone CobW-like, C-terminal, and NTF2-like domain superfamily
ALS73811.1 (Flotillin); ALS73886.1 (Peptidase M32); ALS73887.1 (2-deoxy-D-gluconate 3-dehydrogenase); ALS73888.1 (GTPase); ALS74054.1 (Hypothetical protein); ALS74090.1 (Hypothetical protein); ALS74266.1 (Hypothetical protein); ALS74522.1 (Glycine/betaine ABC transporter permease); ALS74523.1 (Oxidoreductase); ALS74524.1 (Aldehyde dehydrogenase); ALS74724.1 (Peptidase S8); ALS74737.1 (Esterase); ALS74769.1 (Short-chain dehydrogenase); ALS74770.1 (Hypothetical protein); ALS74780.1 (Short-chain dehydrogenase); ALS74793.1 (Alpha/beta hydrolase); ALS74795.1 (Oxidoreductase); fabG-2 (3-ketoacyl-ACP reductase); ALS74849.1 (Short-chain dehydrogenase); ALS74850.1 (Hypothetical protein); ALS74872.1 (Oxidoreductase); ALS74873.1 (NADPH--cytochrome reductase); ALS77000.1 (Hypothetical protein); ALS74882.1 (Hypothetical protein); ALS74883.1 (Hypothetical protein); ALS74884.1 (Hypothetical protein); ALS74885.1 (Cytochrome P450); ALS77006.1 (Short-chain dehydrogenase); ALS74968.1 (Monooxygenase); ALS74980.1 (Heat-shock protein HtpX); ALS75011.1 (Short-chain dehydrogenase); ALS75186.1 (Methyltransferase); ALS75189.1 (Sulfate permease); ALS75299.1 (Serine protease); ALS75300.1 (Hypothetical protein); ALS75593.1 (Short-chain dehydrogenase); ALS75652.1 (3-ketoacyl-ACP reductase); ALS75653.1 (Hypothetical protein); ALS75727.1 (Oxidoreductase); ALS75776.1 (Short-chain dehydrogenase); ALS75804.1 (Oxidoreductase); ALS75838.1 (TetR family transcriptional regulator); ALS75839.1 (Hydrolase); ALS75840.1 (NADPH:quinone reductase); ALS75911.1 (Hypothetical protein); ALS75960.1 (Oxidoreductase); ALS75961.1 (Oxidoreductase); ALS76371.1 (Hypothetical protein); ALS76511.1 (TetR family transcriptional regulator); ALS76512.1 (Short-chain dehydrogenase); ALS76654.1 (Oxidoreductase) -> Mixed, incl. Short-chain dehydrogenase/reductase SDR, and Alpha/beta hydrolase fold-1
ALS74266.1 (Hypothetical protein); ALS74522.1 (Glycine/betaine ABC transporter permease); ALS74523.1 (Oxidoreductase); ALS74524.1 (Aldehyde dehydrogenase); ALS74769.1 (Short-chain dehydrogenase); ALS74770.1 (Hypothetical protein); ALS74795.1 (Oxidoreductase); fabG-2 (3-ketoacyl-ACP reductase); ALS74849.1 (Short-chain dehydrogenase); ALS74872.1 (Oxidoreductase); ALS75011.1 (Short-chain dehydrogenase); ALS75186.1 (Methyltransferase); ALS75593.1 (Short-chain dehydrogenase); ALS75652.1 (3-ketoacyl-ACP reductase); ALS75653.1 (Hypothetical protein); ALS75727.1 (Oxidoreductase); ALS75776.1 (Short-chain dehydrogenase); ALS75804.1 (Oxidoreductase); ALS75911.1 (Hypothetical protein); ALS75960.1 (Oxidoreductase); ALS75961.1 (Oxidoreductase); ALS76371.1 (Hypothetical protein); ALS76511.1 (TetR family transcriptional regulator); ALS76512.1 (Short-chain dehydrogenase); ALS76654.1 (Oxidoreductase) -> Short-chain dehydrogenase/reductase SDR, and Class I-like SAM-dependent O-methyltransferase
ALS74769.1 (Short-chain dehydrogenase); ALS74770.1 (Hypothetical protein); ALS74795.1 (Oxidoreductase); fabG-2 (3-ketoacyl-ACP reductase); ALS74849.1 (Short-chain dehydrogenase); ALS74872.1 (Oxidoreductase); ALS75011.1 (Short-chain dehydrogenase); ALS75593.1 (Short-chain dehydrogenase); ALS75652.1 (3-ketoacyl-ACP reductase); ALS75653.1 (Hypothetical protein); ALS75727.1 (Oxidoreductase); ALS75776.1 (Short-chain dehydrogenase); ALS75804.1 (Oxidoreductase); ALS75911.1 (Hypothetical protein); ALS75960.1 (Oxidoreductase); ALS75961.1 (Oxidoreductase); ALS76371.1 (Hypothetical protein); ALS76654.1 (Oxidoreductase) -> Short-chain dehydrogenase/reductase SDR
ALS74795.1 (Oxidoreductase); fabG-2 (3-ketoacyl-ACP reductase); ALS74849.1 (Short-chain dehydrogenase); ALS74872.1 (Oxidoreductase); ALS75011.1 (Short-chain dehydrogenase); ALS75593.1 (Short-chain dehydrogenase); ALS75776.1 (Short-chain dehydrogenase); ALS75804.1 (Oxidoreductase); ALS75911.1 (Hypothetical protein); ALS75960.1 (Oxidoreductase); ALS75961.1 (Oxidoreductase); ALS76371.1 (Hypothetical protein); ALS76654.1 (Oxidoreductase) -> Short-chain dehydrogenase/reductase SDR
ALS74849.1 (Short-chain dehydrogenase); ALS75011.1 (Short-chain dehydrogenase); ALS75593.1 (Short-chain dehydrogenase); ALS75776.1 (Short-chain dehydrogenase); ALS75911.1 (Hypothetical protein); ALS75960.1 (Oxidoreductase); ALS75961.1 (Oxidoreductase) -> Mixed, incl. Steroid metabolic process, and Short chain dehydrogenase
ALS74795.1 (Oxidoreductase); fabG-2 (3-ketoacyl-ACP reductase); ALS75804.1 (Oxidoreductase); ALS76371.1 (Hypothetical protein); ALS76654.1 (Oxidoreductase) -> Biotin metabolism, and Sulfuric ester hydrolase activity
ALS73811.1 (Flotillin); ALS74054.1 (Hypothetical protein); ALS74090.1 (Hypothetical protein); ALS74724.1 (Peptidase S8); ALS74737.1 (Esterase); ALS74780.1 (Short-chain dehydrogenase); ALS74793.1 (Alpha/beta hydrolase); ALS74850.1 (Hypothetical protein); ALS74873.1 (NADPH--cytochrome reductase); ALS74885.1 (Cytochrome P450); ALS77006.1 (Short-chain dehydrogenase); ALS74968.1 (Monooxygenase); ALS74980.1 (Heat-shock protein HtpX); ALS75189.1 (Sulfate permease); ALS75299.1 (Serine protease); ALS75300.1 (Hypothetical protein); ALS75838.1 (TetR family transcriptional regulator); ALS75839.1 (Hydrolase); ALS75840.1 (NADPH:quinone reductase) -> Mixed, incl. Alpha/beta hydrolase fold-1, and Cytochrome P450, conserved site
ALS74090.1 (Hypothetical protein); ALS74724.1 (Peptidase S8); ALS74737.1 (Esterase); ALS74780.1 (Short-chain dehydrogenase); ALS74793.1 (Alpha/beta hydrolase); ALS74873.1 (NADPH--cytochrome reductase); ALS74885.1 (Cytochrome P450); ALS74968.1 (Monooxygenase); ALS74980.1 (Heat-shock protein HtpX); ALS75189.1 (Sulfate permease); ALS75299.1 (Serine protease); ALS75300.1 (Hypothetical protein) -> Mixed, incl. Cytochrome P450, conserved site, and Peptidase S8, subtilisin, Asp-active site
ALS74873.1 (NADPH--cytochrome reductase); ALS74885.1 (Cytochrome P450); ALS74968.1 (Monooxygenase); ALS74980.1 (Heat-shock protein HtpX); ALS75189.1 (Sulfate permease) -> Cytochrome P450, conserved site, and FAD-binding domain
ALS74600.1 (ABC transporter ATP-binding protein); ALS74601.1 (Multidrug ABC transporter ATP-binding protein); ALS74888.1 (ABC transporter); ALS74889.1 (Multidrug ABC transporter ATP-binding protein); ALS77001.1 (Hypothetical protein); ALS75793.1 (NAD(P)-dependent oxidoreductase); ALS75794.1 (Hypothetical protein); ALS77066.1 (Transcriptional regulator); ALS75795.1 (CAAX protease); ALS77067.1 (Mechanosensitive ion channel protein); ALS75796.1 (Hypothetical protein); ALS75946.1 (ABC transporter ATP-binding protein); ALS76163.1 (Multidrug transporter); ALS76164.1 (ABC transporter ATP-binding protein); ALS76165.1 (Multidrug ABC transporter ATP-binding protein) -> Mixed, incl. Mtb iron assimilation by chelation, and Mechanosensitive ion channel YbiO
ALS74600.1 (ABC transporter ATP-binding protein); ALS74601.1 (Multidrug ABC transporter ATP-binding protein); ALS75946.1 (ABC transporter ATP-binding protein); ALS76163.1 (Multidrug transporter); ALS76164.1 (ABC transporter ATP-binding protein); ALS76165.1 (Multidrug ABC transporter ATP-binding protein) -> Mtb iron assimilation by chelation, and EamA domain
ALS75793.1 (NAD(P)-dependent oxidoreductase); ALS75794.1 (Hypothetical protein); ALS77066.1 (Transcriptional regulator); ALS75795.1 (CAAX protease); ALS77067.1 (Mechanosensitive ion channel protein); ALS75796.1 (Hypothetical protein) -> Mixed, incl. Mechanosensitive ion channel YbiO, and CAAX-box protein processing
ALS76939.1 (Transporter associated domain protein); ALS73890.1 (Amidohydrolase); ALS73891.1 (Short-chain dehydrogenase); ALS73892.1 (Hypothetical protein); ALS73893.1 (Hypothetical protein) -> Mixed, incl. Alkaloid metabolic process, and Transporter associated domain
ALS73978.1 (Hypothetical protein); ALS73981.1 (Hypothetical protein); ALS73982.1 (Thiol:disulfide interchange protein); ALS73983.1 (Hypothetical protein); nnrD (Carbohydrate kinase); ALS76942.1 (Peptidase M14); ALS73985.1 (MBL fold metallo-hydrolase); fabG (3-ketoacyl-ACP reductase); ALS74066.1 (Hypothetical protein); ALS74067.1 (Glucose dehydrogenase); ALS75021.1 (Ferredoxin); ALS75084.1 (Hypothetical protein); ALS75085.1 (NAD(P)-dependent oxidoreductase); ALS75327.1 (Cytochrome); ALS76024.1 (Hypothetical protein); ALS76072.1 (NAD(P)-dependent oxidoreductase); ALS76159.1 (Glutathione-dependent formaldehyde dehydrogenase); ALS76160.1 (Hypothetical protein); ALS76161.1 (Hypothetical protein); ALS76370.1 (DUF305 domain-containing protein); ALS76374.1 (Ferredoxin) -> Mostly uncharacterized, incl. Threonine/Serine exporter, ThrE, and Protein of unknown function DUF326
ALS73978.1 (Hypothetical protein); ALS75021.1 (Ferredoxin); ALS75084.1 (Hypothetical protein); ALS75085.1 (NAD(P)-dependent oxidoreductase); ALS75327.1 (Cytochrome); ALS76024.1 (Hypothetical protein); ALS76072.1 (NAD(P)-dependent oxidoreductase); ALS76159.1 (Glutathione-dependent formaldehyde dehydrogenase); ALS76160.1 (Hypothetical protein); ALS76161.1 (Hypothetical protein); ALS76370.1 (DUF305 domain-containing protein); ALS76374.1 (Ferredoxin) -> Mixed, incl. Threonine/Serine exporter, ThrE, and Protein of unknown function DUF326
ALS73978.1 (Hypothetical protein); ALS75021.1 (Ferredoxin); ALS75327.1 (Cytochrome); ALS76024.1 (Hypothetical protein); ALS76370.1 (DUF305 domain-containing protein); ALS76374.1 (Ferredoxin) -> Mixed, incl. Protein of unknown function DUF326, and Ferritin-like
secF (Preprotein translocase subunit SecD); ALS74533.1 (Preprotein translocase subunit SecG); yidC (OxaA precursor); secE (Preprotein translocase subunit SecE); secA (Preprotein translocase subunit SecA) -> Protein-transporting ATPase activity, and 60Kd inner membrane protein
ALS73981.1 (Hypothetical protein); ALS73982.1 (Thiol:disulfide interchange protein); ALS73983.1 (Hypothetical protein); nnrD (Carbohydrate kinase); ALS76942.1 (Peptidase M14); ALS73985.1 (MBL fold metallo-hydrolase); fabG (3-ketoacyl-ACP reductase) -> Mixed, incl. Zn_pept, and Carbohydrate kinase
ALS73805.1 (Hypothetical protein); ALS74193.1 (PhoU family transcriptional regulator); pstB (Phosphate ABC transporter ATP-binding protein); ALS74195.1 (Phosphate ABC transporter permease); ALS74196.1 (Phosphate ABC transporter permease); ALS74197.1 (Phosphate-binding protein); ALS74200.1 (Hypothetical protein); ALS74201.1 (Sodium-dependent phosphate transporter); ALS74202.1 (4-hydroxy-3-methylbut-2-en-1-yl diphosphate synthase); dtd (D-tyrosyl-tRNA(Tyr) deacylase); ALS74271.1 ((p)ppGpp synthetase); ALS74677.1 (Hypothetical protein); ALS74678.1 (Gentamicin 3'-acetyltransferase); ALS74679.1 (Hypothetical protein); ALS74680.1 (RNA methyltransferase); ALS74681.1 (Cytochrome D ubiquinol oxidase subunit II); ALS74682.1 (Cytochrome D ubiquinol oxidase subunit I); ALS74762.1 (Phosphate--nucleotide phosphotransferase); ALS74785.1 (Hypothetical protein); ALS74786.1 (DNA glycosylase); ALS76992.1 (Hypothetical protein); ALS74787.1 (Short-chain dehydrogenase); ALS75160.1 (ABC transporter ATP-binding protein); ALS75161.1 (ABC transporter ATP-binding protein); ALS75301.1 (Hypothetical protein); ALS75302.1 (Amino acid ABC transporter ATP-binding protein); ALS75303.1 (Hypothetical protein); ALS75304.1 (Hypothetical protein); ALS75305.1 (Hypothetical protein); ALS75306.1 (Pyridine nucleotide-disulfide oxidoreductase); ppk (RNA degradosome polyphosphate kinase); ALS75543.1 (Exopolyphosphatase); ALS76487.1 (Hypothetical protein); ALS76703.1 (GTP pyrophosphokinase); ALS76894.1 (Hypothetical protein) -> Mixed, incl. Phosphate ion transport, and RelA/SpoT
ALS73805.1 (Hypothetical protein); ALS74193.1 (PhoU family transcriptional regulator); pstB (Phosphate ABC transporter ATP-binding protein); ALS74195.1 (Phosphate ABC transporter permease); ALS74196.1 (Phosphate ABC transporter permease); ALS74197.1 (Phosphate-binding protein); ALS74200.1 (Hypothetical protein); ALS74201.1 (Sodium-dependent phosphate transporter); ALS74202.1 (4-hydroxy-3-methylbut-2-en-1-yl diphosphate synthase); dtd (D-tyrosyl-tRNA(Tyr) deacylase); ALS74271.1 ((p)ppGpp synthetase); ALS74762.1 (Phosphate--nucleotide phosphotransferase); ALS75301.1 (Hypothetical protein); ALS75302.1 (Amino acid ABC transporter ATP-binding protein); ppk (RNA degradosome polyphosphate kinase); ALS75543.1 (Exopolyphosphatase); ALS76703.1 (GTP pyrophosphokinase); ALS76894.1 (Hypothetical protein) -> Phosphate ion transport, and RelA/SpoT
ALS73805.1 (Hypothetical protein); ALS74193.1 (PhoU family transcriptional regulator); pstB (Phosphate ABC transporter ATP-binding protein); ALS74195.1 (Phosphate ABC transporter permease); ALS74196.1 (Phosphate ABC transporter permease); ALS74197.1 (Phosphate-binding protein); ALS74200.1 (Hypothetical protein); ALS74201.1 (Sodium-dependent phosphate transporter); ALS74202.1 (4-hydroxy-3-methylbut-2-en-1-yl diphosphate synthase); ALS75301.1 (Hypothetical protein); ALS75302.1 (Amino acid ABC transporter ATP-binding protein) -> Phosphate ion transport, and Cellular iron ion homeostasis
ALS74193.1 (PhoU family transcriptional regulator); pstB (Phosphate ABC transporter ATP-binding protein); ALS74195.1 (Phosphate ABC transporter permease); ALS74196.1 (Phosphate ABC transporter permease); ALS74197.1 (Phosphate-binding protein) -> Phosphate ion transport
